CTP biosynthesis via salvage pathway in Salegentibacter salinarum

Class: Pyrimidine metabolism. Proteins placed by automatic annotation (unreviewed entries).

Sub-pathway: CTP from cytidine
Step 1 of 3: uridine/cytidine kinase (EC 2.7.1.48). Genes: APR41_08500 (A0A2N0TQ19)
  cytidine + ATP = CMP + ADP + H(+) [RHEA:24674]
  uridine + ATP = UMP + ADP + H(+) [RHEA:16825]
